Organism: Brevibacillus laterosporus. Proteins placed by automatic annotation (unreviewed entries).

Sub-pathway: dUMP from dCTP (dUTP route)
Step 2 of 2: dUTP diphosphatase (EC 3.6.1.23). Genes: dut (EEL30_23250, A0A502IQS8)
  dUTP + H2O = dUMP + diphosphate + H(+) [RHEA:10248]

Pathway: dUMP biosynthesis (pyrimidine metabolism) in Brevibacillus laterosporus.
